One carbon pool by folate - Latilactobacillus graminis
KEGG pathway lgm00670
Organism: Latilactobacillus graminis (Prokaryotes > Bacteria > Bacilli > Latilactobacillus)
Projected from a reference pathway through KEGG orthologs, so not all of it need apply to this organism.
Class: Metabolism > Metabolism of cofactors and vitamins

C1-unit interconversion, prokaryotes (module M00140, complete in this genome):
1) Tetrahydrofolate <=> 5,10-Methylenetetrahydrofolate. 5,10-Methylenetetrahydrofolate + Glycine + H2O <=> Tetrahydrofolate + L-Serine (R00945, EC 2.1.2.1). Catalysed by glycine hydroxymethyltransferase: LG542_04080.
2) 5,10-Methylenetetrahydrofolate <=> 5,10-Methenyltetrahydrofolate. 5,10-Methylenetetrahydrofolate + NADP+ <=> 5,10-Methenyltetrahydrofolate + NADPH (R01220, EC 1.5.1.5). Catalysed by methylenetetrahydrofolate dehydrogenase (NADP+) / methenyltetrahydrofolate cyclohydrolase: folD (LG542_06270).
3) 5,10-Methenyltetrahydrofolate <=> 10-Formyltetrahydrofolate. 5,10-Methenyltetrahydrofolate + H2O <=> 10-Formyltetrahydrofolate + H+ (R01655, EC 3.5.4.9). Catalysed by methylenetetrahydrofolate dehydrogenase (NADP+) / methenyltetrahydrofolate cyclohydrolase: folD.
4) 10-Formyltetrahydrofolate <=> Tetrahydrofolate. Tetrahydrofolate + Formate + ATP <=> ADP + Orthophosphate + 10-Formyltetrahydrofolate (R00943, EC 6.3.4.3). Catalysed by formate--tetrahydrofolate ligase: LG542_04900.

Further reactions:
* L-Methionine => S-Adenosyl-L-methionine. Orthophosphate + Diphosphate + S-Adenosyl-L-methionine <=> ATP + L-Methionine + H2O (R00177, EC 2.5.1.6). Catalysed by S-adenosylmethionine synthetase: LG542_06880.
* 5,10-Methylenetetrahydrofolate <=> Dihydrofolate. dUMP + 5,10-Methylenetetrahydrofolate <=> Dihydrofolate + dTMP (R02101, EC 2.1.1.45). Catalysed by thymidylate synthase: LG542_05190.
* Dihydrofolate <=> Tetrahydrofolate. Tetrahydrofolate + NAD+ <=> Dihydrofolate + NADH + H+ (R00936, EC 1.5.1.3). Catalysed by dihydrofolate reductase: LG542_05185.
* Dihydrofolate <=> Tetrahydrofolate. Tetrahydrofolate + NADP+ <=> Dihydrofolate + NADPH + H+ (R00939, EC 1.5.1.3). Catalysed by dihydrofolate reductase: LG542_05185.
* Folinic acid => 5,10-Methenyltetrahydrofolate. ATP + Folinic acid + H+ <=> ADP + Orthophosphate + 5,10-Methenyltetrahydrofolate (R02301, EC 6.3.3.2). Catalysed by 5-formyltetrahydrofolate cyclo-ligase: LG542_03240.
* Folate => Tetrahydrofolate. Tetrahydrofolate + 2 NAD+ <=> Folate + 2 NADH + 2 H+ (R00937, EC 1.5.1.3). Catalysed by dihydrofolate reductase: LG542_05185.
* Folate => Tetrahydrofolate. Tetrahydrofolate + 2 NADP+ <=> Folate + 2 NADPH + 2 H+ (R00940, EC 1.5.1.3). Catalysed by dihydrofolate reductase: LG542_05185.
* Folate <=> Dihydrofolate. Dihydrofolate + NAD+ <=> Folate + NADH + H+ (R02235, EC 1.5.1.3). Catalysed by dihydrofolate reductase: LG542_05185.
* Folate <=> Dihydrofolate. Dihydrofolate + NADP+ <=> Folate + NADPH + H+ (R02236, EC 1.5.1.3). Catalysed by dihydrofolate reductase: LG542_05185.

Other genes on the map:
* lpdA (LG542_05555): dihydrolipoyl dehydrogenase [K00382; EC 1.8.1.4]

Modules complete in this genome:
* C1-unit interconversion, prokaryotes (M00140)
